Organism: Oryza sativa ssp. indica
Source: MapMan bin assignment (PLAZA 5.0)

Genes assigned to this bin (3):
- OsR498G0203887100.01
- OsR498G0307367700.01
- OsR498G0816499600.01

MapMan bin: External stimuli response > pathogen > effector-triggered immunity (ETI) network > RIN4-RPM1 immune signalling > RPM1-interacting factor (RIN4)
Identifier: 26.9.2.2.2
Parent bin: External stimuli response > pathogen > effector-triggered immunity (ETI) network > RIN4-RPM1 immune signalling
